Pathway: Glycerophospholipid metabolism - Cyprinodon variegatus (sheepshead minnow)
KEGG pathway cvg00564
Organism: Cyprinodon variegatus (sheepshead minnow) (Eukaryotes > Animals > Fishes > other Teleostei)
Genes are placed on KEGG's reference pathway by orthology. The organism may not use every step.
Class: Metabolism > Lipid metabolism

Phosphatidylcholine (PC) biosynthesis, choline => PC (module M00090, complete in this genome)
(1) Choline => Choline phosphate. ATP + Choline <=> ADP + Choline phosphate (R01021, EC 2.7.1.32). Catalysed by choline/ethanolamine kinase: chkb (107089249), chka (107096276).
(2) Choline phosphate => CDP-choline. CTP + Choline phosphate <=> Diphosphate + CDP-choline (R01890, EC 2.7.7.15). Catalysed by choline-phosphate cytidylyltransferase: pcyt1bb (107086973), pcyt1aa (107091881), pcyt1ba (107096087).
(3) CDP-choline => Phosphatidylcholine. CDP-choline + 1,2-Diacyl-sn-glycerol <=> CMP + Phosphatidylcholine (R01321, EC 2.7.8.2). Catalysed by diacylglycerol cholinephosphotransferase: chpt1 (107085961); choline/ethanolamine phosphotransferase: cept1b (107093179).

Phosphatidylcholine (PC) biosynthesis, PE => PC (module M00091, complete in this genome)
(1) Phosphatidylethanolamine => Phosphatidyl-N-methylethanolamine. S-Adenosyl-L-methionine + Phosphatidylethanolamine <=> S-Adenosyl-L-homocysteine + Phosphatidyl-N-methylethanolamine (R02056, EC 2.1.1.17). Catalysed by phosphatidylethanolamine/phosphatidyl-N-methylethanolamine N-methyltransferase: pemt (107090318).
(2) Phosphatidyl-N-methylethanolamine => Phosphatidyl-N-dimethylethanolamine. S-Adenosyl-L-methionine + Phosphatidyl-N-methylethanolamine <=> S-Adenosyl-L-homocysteine + Phosphatidyl-N-dimethylethanolamine (R03424, EC 2.1.1.71). Catalysed by phosphatidylethanolamine/phosphatidyl-N-methylethanolamine N-methyltransferase: pemt.
(3) Phosphatidyl-N-dimethylethanolamine => Phosphatidylcholine. S-Adenosyl-L-methionine + Phosphatidyl-N-dimethylethanolamine <=> S-Adenosyl-L-homocysteine + Phosphatidylcholine (R01320, EC 2.1.1.71). Catalysed by phosphatidylethanolamine/phosphatidyl-N-methylethanolamine N-methyltransferase: pemt.

Phosphatidylethanolamine (PE) biosynthesis, ethanolamine => PE (module M00092, complete in this genome)
(1) Ethanolamine => Ethanolamine phosphate. ATP + Ethanolamine <=> ADP + Ethanolamine phosphate (R01468, EC 2.7.1.82). Catalysed by ethanolamine kinase: etnk2 (107085133), 107090886, etnk1 (107099662); choline/ethanolamine kinase: chkb, chka.
(2) Ethanolamine phosphate => CDP-ethanolamine. CTP + Ethanolamine phosphate <=> Diphosphate + CDP-ethanolamine (R02038, EC 2.7.7.14). Catalysed by ethanolamine-phosphate cytidylyltransferase: 107083150, 107090760, pcyt2 (107103627).
(3) CDP-ethanolamine => Phosphatidylethanolamine. CDP-ethanolamine + 1,2-Diacyl-sn-glycerol <=> CMP + Phosphatidylethanolamine (R02057, EC 2.7.8.1). Catalysed by ethanolaminephosphotransferase: selenoi (107097816); choline/ethanolamine phosphotransferase: cept1b.

Phosphatidylethanolamine (PE) biosynthesis, PA => PS => PE (module M00093, partly present)
(1) Phosphatidate => CDP-diacylglycerol. CTP + Phosphatidate <=> Diphosphate + CDP-diacylglycerol (R01799, EC 2.7.7.41). Catalysed by phosphatidate cytidylyltransferase: cds1 (107083994), cds2 (107098564).
(2) CDP-diacylglycerol => Phosphatidylserine. Reaction R01800. No gene is listed for this step.
(3) Phosphatidylserine => Phosphatidylethanolamine. Phosphatidylserine <=> Phosphatidylethanolamine + CO2 (R02055, EC 4.1.1.65). Catalysed by phosphatidylserine decarboxylase: pisd (107098043).

Further reactions
  Choline => Acetylcholine. Acetyl-CoA + Choline <=> CoA + Acetylcholine (R01023, EC 2.3.1.6). Catalysed by choline O-acetyltransferase: chata (107089365), 107089989.
  Acetylcholine => Choline. Acetylcholine + H2O <=> Choline + Acetate (R01026, EC 3.1.1.7). Catalysed by acetylcholinesterase: 107087074, ache (107105217).
  Choline phosphate => Choline. Choline phosphate + H2O <=> Choline + Orthophosphate (R06871, EC 3.1.3.75). Catalysed by phosphoethanolamine/phosphocholine phosphatase: phospho1 (107084754), 107099757.
  Phosphatidylcholine => Phosphatidate. Phosphatidylcholine + H2O <=> Phosphatidate + Choline (R01310, EC 3.1.4.4). Catalysed by phospholipase D1/2: pld1b (107081817), pld1a (107085128), pld2 (107099794); phospholipase D3/4: pld7 (107090162), pld4 (107094368), pld3 (107094881).
  Phosphatidate => 1,2-Diacyl-sn-glycerol. Phosphatidate + H2O <=> 1,2-Diacyl-sn-glycerol + Orthophosphate (R02239, EC 3.1.3.4). Catalysed by phospholipid phosphatase: 107083637, plpp2b (107085726), 107086274, plpp1a (107088973), ppap2d (107093428), plpp3 (107094059), plpp2 (107100823), 107101481; phosphatidate phosphatase LPIN: 107085382, lpin1a (107086949), 107094480, lpin1 (107095873), lpin2 (107098292), 107102947; diacylglycerol diphosphate phosphatase / phosphatidate phosphatase: plpp5 (107089687), plpp4 (107098741).
  1,2-Diacyl-sn-glycerol => Phosphatidate. ATP + 1,2-Diacyl-sn-glycerol <=> ADP + Phosphatidate (R02240, EC 2.7.1.107). Catalysed by diacylglycerol kinase (ATP): dgkq (107083805), dgke (107085470), dgki (107085919), dgkaa (107088750), 107096166, si:dkey-172j4.3 (107097990), dgkab (107099682), dgkz (107100531), dgkb (107100907), dgkg (107102720), dgkd (107103485).
  Phosphatidylcholine => 1-Acyl-sn-glycero-3-phosphocholine. Phosphatidylcholine + H2O <=> 1-Acyl-sn-glycero-3-phosphocholine + Fatty acid (R01315, EC 3.1.1.4). Catalysed by secretory phospholipase A2: 107081043, pla2g10 (107083037), 107085496, pla2g3 (107086070), 107086825, proca1 (107089928), 107091060, pla2g12a (107094624), 107097125, 107097128, pla2g1b (107097811); phospholipase B1, membrane-associated: 107080756, si:dkey-177p2.18 (107088471), plb1 (107096908); cytosolic phospholipase A2: pla2g4ab (107085950), 107102418; calcium-independent phospholipase A2: pla2g6 (107090080); HRAS-like suppressor 3: 107087109, 107090993, plaat1l (107096837), 107104943, 107104944, 107104996.
  1-Acyl-sn-glycero-3-phosphocholine => Phosphatidylcholine. Acyl-CoA + 1-Acyl-sn-glycero-3-phosphocholine <=> CoA + Phosphatidylcholine (R01318, EC 2.3.1.23). Catalysed by lysophosphatidylcholine acyltransferase / lyso-PAF acetyltransferase: lpcat1 (107093695), lpcat2 (107095136), 107102767; lysophospholipid acyltransferase: lpcat4 (107091981); lysophospholipid acyltransferase 5: lpcat3 (107082155).
  Phosphatidylcholine => 2-Acyl-sn-glycero-3-phosphocholine. Phosphatidylcholine + H2O <=> 2-Acyl-sn-glycero-3-phosphocholine + Fatty acid (R01316, EC 3.1.1.32). Catalysed by HRAS-like suppressor 3: 107087109, 107090993, plaat1l, 107104943, 107104944, 107104996.
  Phosphatidylcholine => 1-Acyl-sn-glycero-3-phosphocholine. Phosphatidylcholine + Sterol <=> 1-Acyl-sn-glycero-3-phosphocholine + Steryl ester (R02114, EC 2.3.1.43). Catalysed by lecithin-cholesterol acyltransferase: lcat (107103417).
  1-Acyl-sn-glycero-3-phosphocholine => sn-Glycero-3-phosphocholine. 1-Acyl-sn-glycero-3-phosphocholine + H2O <=> sn-Glycero-3-phosphocholine + Fatty acid (R02746, EC 3.1.1.5). Catalysed by lysophospholipase I: lypla1 (107085373); lysophospholipase III: pla2g15 (107103093), 107103416; phospholipase B1, membrane-associated: 107080756, si:dkey-177p2.18, plb1; lysophospholipid hydrolase: pnpla6 (107083430), pnpla7b (107088023), 107100080.
  sn-Glycero-3-phosphocholine => sn-Glycerol 3-phosphate + Choline. sn-Glycero-3-phosphocholine + H2O <=> Choline + sn-Glycerol 3-phosphate (R01030, EC 3.1.4.2). Catalysed by glycerophosphocholine phosphodiesterase GPCPD1: gpcpd1 (107097542); glycerophosphocholine phosphodiesterase: gdpd5b (107083498).
  sn-Glycerol 3-phosphate <=> Glycerone phosphate. sn-Glycerol 3-phosphate + NAD+ <=> Glycerone phosphate + NADH + H+ (R00842, EC 1.1.1.8). Catalysed by glycerol-3-phosphate dehydrogenase (NAD+): 107093611, 107094821, gpd1 (107101128).
  Glycerone phosphate => Acylglycerone phosphate. Acyl-CoA + Glycerone phosphate <=> CoA + Acylglycerone phosphate (R01013, EC 2.3.1.42). Catalysed by glyceronephosphate O-acyltransferase: gnpat (107082867), gnpat2 (107082868).
  1-Acyl-sn-glycerol 3-phosphate => Phosphatidate. Phosphatidate + CoA <=> 1-Acyl-sn-glycerol 3-phosphate + Acyl-CoA (R02241, EC 2.3.1.51). Catalysed by lysophosphatidate acyltransferase: agpat2 (107100728); lysocardiolipin and lysophospholipid acyltransferase: lclat1 (107096912); lysophospholipid acyltransferase 1/2: mboat2a (107084697), mboat2b (107089574), mboat1 (107090488); lysophosphatidic acid acyltransferase / lysophosphatidylinositol acyltransferase: agpat3 (107085159), 107089284, agpat4 (107103011); lysophosphatidiate acyltransferase: agpat5 (107084604).
  sn-Glycerol 3-phosphate <=> Glycerone phosphate. sn-Glycerol 3-phosphate + FAD <=> Glycerone phosphate + FADH2 (R00848, EC 1.1.5.3). Catalysed by glycerol-3-phosphate dehydrogenase: 107081406, gpd2 (107086450).
  sn-Glycerol 3-phosphate => 1-Acyl-sn-glycerol 3-phosphate. sn-Glycerol 3-phosphate + Acyl-CoA <=> 1-Acyl-sn-glycerol 3-phosphate + CoA (R00851, EC 2.3.1.15). Catalysed by glycerol-3-phosphate O-acyltransferase 1/2: gpam (107089995), gpat2 (107094528), 107104423; glycerol-3-phosphate O-acyltransferase 3/4: gpat4 (107082309), agpat9l (107089700), gpat4 (107091282), gpat3 (107096396).
  CDP-glycerol => sn-Glycerol 3-phosphate. CDP-glycerol + H2O <=> CMP + sn-Glycerol 3-phosphate (R00855, EC 3.6.1.16). Catalysed by manganese-dependent ADP-ribose/CDP-alcohol diphosphatase: adprm (107096249).
  Phosphatidylcholine => Phosphatidylserine. Phosphatidylcholine + L-Serine <=> Phosphatidylserine + Choline (R07377). Catalysed by phosphatidylserine synthase 1: ptdss1a (107082295), ptdss1b (107092455).
  Phosphatidylserine => 2-Acyl-sn-glycero-3-phosphoserine. Phosphatidylserine + H2O <=> 2-Acyl-sn-glycero-3-phosphoserine + Fatty acid (R04034, EC 3.1.1.111, 3.1.1.32). Catalysed by phosphatidylserine sn-1 acylhydrolase: pla1a (107087358); HRAS-like suppressor 3: 107087109, 107090993, plaat1l, 107104943, 107104944, 107104996.
  2-Acyl-sn-glycero-3-phosphocholine => sn-Glycero-3-phosphocholine. 2-Acyl-sn-glycero-3-phosphocholine + H2O <=> sn-Glycero-3-phosphocholine + Fatty acid (R02747, EC 3.1.1.5). Catalysed by lysophospholipase II: lypla2 (107101100); phospholipase B1, membrane-associated: 107080756, si:dkey-177p2.18, plb1; lysophospholipid hydrolase: pnpla6, pnpla7b, 107100080.
  Phosphatidylethanolamine => Phosphatidate. Phosphatidylethanolamine + H2O <=> Ethanolamine + Phosphatidate (R02051, EC 3.1.4.4). Catalysed by phospholipase D1/2: pld1b, pld1a, pld2; phospholipase D3/4: pld7, pld4, pld3.
  Phosphatidylethanolamine => Ethanolamine phosphate + 1,2-Diacyl-sn-glycerol. Phosphatidylethanolamine + H2O <=> 1,2-Diacyl-sn-glycerol + Ethanolamine phosphate (R02052, EC 3.1.4.62). Catalysed by sphingomyelin synthase / ceramide phosphoethanolamine synthase / phosphatidylethanolamine phospholipase C: sgms2a (107094616), sgms2b (107097429), sgms1a (107099848); ceramide phosphoethanolamine synthase / phosphatidylethanolamine phospholipase C: 107084566, samd8 (107088839).
  Ethanolamine phosphate => Acetaldehyde. Ethanolamine phosphate + H2O <=> Acetaldehyde + Ammonia + Orthophosphate (R00748, EC 4.2.3.2). Catalysed by ethanolamine-phosphate phospho-lyase: etnppl (107086392).
  Ethanolamine phosphate => N-Methylethanolamine phosphate. S-Adenosyl-L-methionine + Ethanolamine phosphate <=> S-Adenosyl-L-homocysteine + N-Methylethanolamine phosphate (R02037, EC 2.1.1.103). Catalysed by phosphoethanolamine N-methyltransferase: pmt (107090983).
  N-Methylethanolamine phosphate => Phosphodimethylethanolamine. S-Adenosyl-L-methionine + N-Methylethanolamine phosphate <=> S-Adenosyl-L-homocysteine + Phosphodimethylethanolamine (R06868, EC 2.1.1.103). Catalysed by phosphoethanolamine N-methyltransferase: pmt.
  Phosphodimethylethanolamine => Choline phosphate. S-Adenosyl-L-methionine + Phosphodimethylethanolamine <=> S-Adenosyl-L-homocysteine + Choline phosphate (R06869, EC 2.1.1.103). Catalysed by phosphoethanolamine N-methyltransferase: pmt.
  Ethanolamine phosphate => Ethanolamine. Ethanolamine phosphate + H2O <=> Ethanolamine + Orthophosphate (R06870, EC 3.1.3.75). Catalysed by phosphoethanolamine/phosphocholine phosphatase: phospho1, 107099757.
  Phosphatidylethanolamine => 1-Acyl-sn-glycero-3-phosphoethanolamine. Phosphatidylethanolamine + H2O <=> 1-Acyl-sn-glycero-3-phosphoethanolamine + Fatty acid (R02053, EC 3.1.1.4). Catalysed by secretory phospholipase A2: 107081043, pla2g10, 107085496, pla2g3, 107086825, proca1, 107091060, pla2g12a, 107097125, 107097128, pla2g1b; phospholipase B1, membrane-associated: 107080756, si:dkey-177p2.18, plb1; cytosolic phospholipase A2: pla2g4ab, 107102418; calcium-independent phospholipase A2: pla2g6; HRAS-like suppressor 3: 107087109, 107090993, plaat1l, 107104943, 107104944, 107104996.
  1-Acyl-sn-glycero-3-phosphoethanolamine => sn-Glycero-3-phosphoethanolamine. 1-Acyl-sn-glycero-3-phosphoethanolamine + H2O <=> Fatty acid + sn-Glycero-3-phosphoethanolamine (R03416, EC 3.1.1.5). Catalysed by lysophospholipase I: lypla1; phospholipase B1, membrane-associated: 107080756, si:dkey-177p2.18, plb1; lysophospholipid hydrolase: pnpla6, pnpla7b, 107100080.
  sn-Glycero-3-phosphoethanolamine => Ethanolamine + sn-Glycerol 3-phosphate. sn-Glycero-3-phosphoethanolamine + H2O <=> Ethanolamine + sn-Glycerol 3-phosphate (R01470, EC 3.1.4.2). Catalysed by glycerophosphocholine phosphodiesterase GPCPD1: gpcpd1; glycerophosphocholine phosphodiesterase: gdpd5b.
  1-Acyl-sn-glycero-3-phosphoethanolamine => Phosphatidylethanolamine. Phosphatidylethanolamine + CoA <=> 1-Acyl-sn-glycero-3-phosphoethanolamine + Acyl-CoA (R04480, EC 2.3.1.23). Catalysed by lysophospholipid acyltransferase: lpcat4; lysophospholipid acyltransferase 5: lpcat3; lysophospholipid acyltransferase 1/2: mboat2a, mboat2b, mboat1.
  Phosphatidylethanolamine => 2-Acyl-sn-glycero-3-phosphoethanolamine. Phosphatidylethanolamine + H2O <=> 2-Acyl-sn-glycero-3-phosphoethanolamine + Fatty acid (R02054, EC 3.1.1.32). Catalysed by HRAS-like suppressor 3: 107087109, 107090993, plaat1l, 107104943, 107104944, 107104996.
  2-Acyl-sn-glycero-3-phosphoethanolamine => sn-Glycero-3-phosphoethanolamine. 2-Acyl-sn-glycero-3-phosphoethanolamine + H2O <=> Fatty acid + sn-Glycero-3-phosphoethanolamine (R03417, EC 3.1.1.5). Catalysed by lysophospholipase II: lypla2; phospholipase B1, membrane-associated: 107080756, si:dkey-177p2.18, plb1; lysophospholipid hydrolase: pnpla6, pnpla7b, 107100080.
  Phosphatidylethanolamine => Phosphatidylserine. Phosphatidylethanolamine + L-Serine <=> Phosphatidylserine + Ethanolamine (R07376, EC 2.7.8.29). Catalysed by phosphatidylserine synthase 2: ptdss2 (107081022).
  CDP-diacylglycerol => Phosphatidylglycerophosphate. CDP-diacylglycerol + sn-Glycerol 3-phosphate <=> CMP + Phosphatidylglycerophosphate (R01801, EC 2.7.8.5). Catalysed by CDP-diacylglycerol---glycerol-3-phosphate 3-phosphatidyltransferase: pgs1 (107089163).
  CDP-diacylglycerol + Phosphatidylglycerol => Cardiolipin. Phosphatidylglycerol + CDP-diacylglycerol <=> Cardiolipin + CMP (R02030, EC 2.7.8.41). Catalysed by cardiolipin synthase (CMP-forming): 107081030, 107098656.
  Monolysocardiolipin => Cardiolipin. Acyl-CoA + Monolysocardiolipin <=> CoA + Cardiolipin (R09037, EC 2.3.1.-). Catalysed by monolysocardiolipin acyltransferase: tafazzin (107096766); lysocardiolipin and lysophospholipid acyltransferase: lclat1.
  CDP-diacylglycerol => 1-Phosphatidyl-D-myo-inositol. CDP-diacylglycerol + myo-Inositol <=> CMP + 1-Phosphatidyl-D-myo-inositol (R01802, EC 2.7.8.11). Catalysed by CDP-diacylglycerol--inositol 3-phosphatidyltransferase: cdipt (107096749).
  1-Acylglycerophosphoinositol => 1-Phosphatidyl-D-myo-inositol. Acyl-CoA + 1-Acylglycerophosphoinositol <=> CoA + 1-Phosphatidyl-D-myo-inositol (R09034, EC 2.3.1.-). Catalysed by lysocardiolipin and lysophospholipid acyltransferase: lclat1; lysophospholipid acyltransferase 7: mboat7 (107088775); lysophosphatidic acid acyltransferase / lysophosphatidylinositol acyltransferase: agpat3, 107089284, agpat4.
  1-Acyl-sn-glycero-3-phosphoserine => Phosphatidylserine. Acyl-CoA + 1-Acyl-sn-glycero-3-phosphoserine <=> CoA + Phosphatidylserine (R09035, EC 2.3.1.-). Catalysed by lysophospholipid acyltransferase: lpcat4; lysophospholipid acyltransferase 5: lpcat3; lysophospholipid acyltransferase 1/2: mboat2a, mboat2b, mboat1.
  1-Acyl-sn-glycero-3-phosphoglycerol => Phosphatidylglycerol. Acyl-CoA + 1-Acyl-sn-glycero-3-phosphoglycerol <=> CoA + Phosphatidylglycerol (R09036, EC 2.3.1.-). Catalysed by lysophosphatidylcholine acyltransferase / lyso-PAF acetyltransferase: lpcat1, lpcat2, 107102767; lysophospholipid acyltransferase: lpcat4; lysocardiolipin and lysophospholipid acyltransferase: lclat1; lysophosphatidylglycerol acyltransferase 1: lpgat1 (107093150).

Modules complete in this genome
  Phosphatidylcholine (PC) biosynthesis, choline => PC (M00090)
  Phosphatidylcholine (PC) biosynthesis, PE => PC (M00091)
  Phosphatidylethanolamine (PE) biosynthesis, ethanolamine => PE (M00092)
